Nitrogen metabolism - Anaeromyxobacter dehalogenans 2CP-1
KEGG pathway acp00910
Organism: Anaeromyxobacter dehalogenans 2CP-1 (Prokaryotes > Bacteria > Myxococcota > Anaeromyxobacter)
Projected from a reference pathway through KEGG orthologs, so not all of it need apply to this organism.
Class: Metabolism > Energy metabolism

Dissimilatory nitrate reduction, nitrate => ammonia (module M00530, complete in this genome)
1. Nitrate => Nitrite. Nitrite + Acceptor + H2O <=> Nitrate + Reduced acceptor (R00798, EC 1.7.99.-). Catalysed by nitrate reductase / nitrite oxidoreductase, alpha subunit: A2cp1_1779; nitrate reductase / nitrite oxidoreductase, beta subunit: A2cp1_1778; nitrate reductase gamma subunit: A2cp1_1776; nitrate reductase (cytochrome): A2cp1_0961. Alternatively: Nitrate + Hydroquinone <=> Nitrite + Quinone + H2O (R09497, EC 1.7.5.1). Catalysed by nitrate reductase / nitrite oxidoreductase, alpha subunit: A2cp1_1779; nitrate reductase / nitrite oxidoreductase, beta subunit: A2cp1_1778; nitrate reductase gamma subunit: A2cp1_1776. Alternatively: 2 Ferrocytochrome + Nitrate <=> 2 Ferricytochrome + Nitrite + H2O (R03071, EC 1.9.6.1). Catalysed by nitrate reductase (cytochrome): A2cp1_0961.
2. Nitrite => Ammonia. Ammonia + 2 H2O + 6 Ferricytochrome c <=> Nitrite + 6 Ferrocytochrome c + 6 H+ (R05712, EC 1.7.2.2). Catalysed by nitrite reductase (cytochrome c-552): Nitrite reductase (cytochrome (A2cp1_0963), Nitrite reductase (cytochrome (A2cp1_3092); cytochrome c nitrite reductase small subunit: A2cp1_0964, A2cp1_3093.

Denitrification, nitrate => nitrogen (module M00529, partly present)
1. Nitrate <=> Nitrite. Reaction R00798 (A2cp1_1779, A2cp1_1778, A2cp1_1776, A2cp1_0961), as in step 1 of module M00530.
* Alternative to step 1: Nitrate => Nitrite. Reaction R03071 (A2cp1_0961), as in step 1 of module M00530.
2. Nitrite => Nitric oxide. Reaction R00783 or R00785. No gene is listed for this step.
3. Nitric oxide => Nitrous oxide. 2 Nitric oxide + 2 Ferrocytochrome c + 2 H+ <=> Nitrous oxide + 2 Ferricytochrome c + H2O (R00294, EC 1.7.2.5). Catalysed by nitric oxide reductase subunit B: A2cp1_2550, A2cp1_3860.
4. Nitrous oxide => Nitrogen. Nitrogen + 2 Ferricytochrome c + H2O <=> Nitrous oxide + 2 Ferrocytochrome c + 2 H+ (R02804, EC 1.7.2.4). Catalysed by nitrous-oxide reductase: A2cp1_1556.

Further reactions
* Hydroxylamine => Nitrite. Hydroxylamine + H2O + 4 Ferricytochrome c <=> Nitrite + 4 Ferrocytochrome c + 5 H+ (R10164, EC 1.7.2.6). Catalysed by hydroxylamine dehydrogenase: A2cp1_0959, A2cp1_2170.
* Ammonia => L-Glutamine. ATP + L-Glutamate + Ammonia <=> ADP + Orthophosphate + L-Glutamine (R00253, EC 6.3.1.2). Catalysed by glutamine synthetase: A2cp1_4408.
* L-Glutamate <=> Ammonia. L-Glutamate + NAD+ + H2O <=> 2-Oxoglutarate + Ammonia + NADH + H+ (R00243, EC 1.4.1.3). Catalysed by glutamate dehydrogenase (NAD(P)+): A2cp1_2166.
* L-Glutamate <=> Ammonia. L-Glutamate + NADP+ + H2O <=> 2-Oxoglutarate + Ammonia + NADPH + H+ (R00248, EC 1.4.1.13, 1.4.1.3, 1.4.1.4). Catalysed by glutamate dehydrogenase (NAD(P)+): A2cp1_2166; glutamate dehydrogenase (NADP+): A2cp1_3219; glutamate synthase (NADPH) large chain: A2cp1_0869; glutamate synthase (NADPH) small chain: A2cp1_0870.
* L-Glutamine => L-Glutamate. 2 L-Glutamate + NADP+ <=> L-Glutamine + 2-Oxoglutarate + NADPH + H+ (R00114, EC 1.4.1.13). Catalysed by glutamate synthase (NADPH) large chain: A2cp1_0869; glutamate synthase (NADPH) small chain: A2cp1_0870.
* CO2 => HCO3-. HCO3- + H+ <=> CO2 + H2O (R10092, EC 4.2.1.1). Catalysed by carbonic anhydrase: A2cp1_1254; carbonic anhydrase: A2cp1_1611.
* 2-Nitropropane => Nitrite. Ethylnitronate + Oxygen + Reduced FMN <=> Acetaldehyde + Nitrite + FMN + H2O (R00025, EC 1.13.12.16). Catalysed by nitronate monooxygenase: A2cp1_0274.

Other genes on the map
* A2cp1_1775: nitrite transporter [K02575]

Modules complete in this genome
* Dissimilatory nitrate reduction, nitrate => ammonia (M00530)
